Organism: Streptomyces sviceus ATCC 29083. Proteins placed by automatic annotation (unreviewed entries).

Sub-pathway: 2-dehydro-3-deoxy-D-gluconate from pectin
Step 1 of 5: pectinesterase (EC 3.1.1.11). Genes: SSEG_08784 (B5HR53)
  [(1->4)-alpha-D-galacturonosyl methyl ester](n) + n H2O = [(1->4)-alpha-D-galacturonosyl](n) + n methanol + n H(+) [RHEA:22380]

Pathway: pectin degradation (glycan metabolism) in Streptomyces sviceus ATCC 29083.
